A KEGG organism pathway
Organism: Profundibacter amoris (Prokaryotes > Bacteria > Alphaproteobacteria > Profundibacter)
Genes are placed on KEGG's reference pathway by orthology. The organism may not use every step.
Only part of this genome's gene assignments is listed here.

[Reactions]
Hydrogen selenide => Selenophosphoric acid. ATP + Hydrogen selenide + H2O <=> AMP + Selenophosphoric acid + Orthophosphate (R03595, EC 2.7.9.3). Catalysed by selenide, water dikinase: selD (BAR1_00195).
Selenate => Adenylyl selenate. ATP + Selenate <=> Diphosphate + Adenylyl selenate (R04929, EC 2.7.7.4). Catalysed by sulfate adenylyltransferase: BAR1_13470.
L-Selenocystathionine => Selenohomocysteine. L-Selenocystathionine + H2O <=> Selenohomocysteine + Ammonia + Pyruvate (R04941, EC 4.4.1.13). Catalysed by cysteine-S-conjugate beta-lyase: BAR1_12915, BAR1_16365.
Selenohomocysteine => L-Selenomethionine. Selenohomocysteine + 5-Methyltetrahydropteroyltri-L-glutamate <=> L-Selenomethionine + Tetrahydropteroyltri-L-glutamate (R09365, EC 2.1.1.13). Catalysed by 5-methyltetrahydrofolate--homocysteine methyltransferase: bmt (BAR1_06675), BAR1_07470.
L-Selenomethionine => Methaneselenol. L-Selenomethionine + H2O <=> Methaneselenol + Ammonia + 2-Oxobutanoate (R04770, EC 4.4.1.11). Catalysed by methionine-gamma-lyase: megL (BAR1_06775).
L-Selenomethionine => Selenomethionyl-tRNA(Met). ATP + L-Selenomethionine + tRNA(Met) <=> AMP + Diphosphate + Selenomethionyl-tRNA(Met) (R04773, EC 6.1.1.10). Catalysed by methionyl-tRNA synthetase: BAR1_10965.
Selenite => Hydrogen selenide. Hydrogen selenide + 3 NADP+ + 3 H2O <=> Selenite + 3 NADPH + 5 H+ (R03596, EC 1.8.1.9). Catalysed by thioredoxin reductase (NADPH): trxB (BAR1_13465).
Methylselenic acid => Methaneselenol. 2 NADPH + 2 H+ + Methylselenic acid <=> 2 NADP+ + 2 H2O + Methaneselenol (R09372, EC 1.8.1.9). Catalysed by thioredoxin reductase (NADPH): trxB.

This pathway is Selenocompound metabolism - Profundibacter amoris.
KEGG pathway pamo00450
Class: Metabolism > Metabolism of other amino acids
